Phytohormone action > signalling peptides > NCRP (non-cysteine-rich-peptide) category > CLE-peptide activity
Pisum sativum, MapMan bin assignment (PLAZA 5.0)

Identifier: 11.10.1.10
Parent bin: Phytohormone action > signalling peptides > NCRP (non-cysteine-rich-peptide) category
Child terms with annotated genes: Phytohormone action > signalling peptides > NCRP (non-cysteine-rich-peptide) category > CLE-peptide activity > CLE-precursor polypeptide (12)

Phytohormone action > signalling peptides > NCRP (non-cysteine-rich-peptide) category > CLE-peptide activity > CLE-precursor polypeptide (12):
- Psat3g093200
- Psat4g177080
- Psat4g131360
- Psat1g200000
- Psat7g118560
- Psat5g259960
- Psat5g260000
- Psat7g164920
- Psat1g077560
- Psat4g043720
- Psat0s853g0080
- Psat2g116360
